Purine metabolism in unclassified Blautia (metagenomic species pangenome msp_0558)
Subsystem of Gut microbiome atlas model msp_0558, a genome-scale metabolic model of unclassified Blautia (metagenomic species pangenome msp_0558). It holds 75 reactions.
The model file names no subsystems; reactions are grouped by the subsystem or pathway that their identifiers have in BiGG, VMH, KEGG or MetaCyc, so a group may be only a fragment of its pathway.

- H2O + ATP => ADP + Phosphate + H+ in the cytosol. ATP phosphohydrolase (protein-secreting) (EC 3.6.1.3, 3.6.1.5, 3.6.1.8, 3.6.1.15, 3.6.3.1, 3.6.3.2, 3.6.3.3, 3.6.3.4, 3.6.3.5, 3.6.3.6, 3.6.3.7, 3.6.3.8, 3.6.3.9, 3.6.3.10, 3.6.3.11, 3.6.3.12, 3.6.3.14, 3.6.3.15, 3.6.3.16, 3.6.3.17, 3.6.3.18, 3.6.3.19, 3.6.3.20, 3.6.3.21, 3.6.3.22, 3.6.3.23, 3.6.3.24, 3.6.3.25, 3.6.3.26, 3.6.3.27, 3.6.3.28, 3.6.3.29, 3.6.3.30, 3.6.3.31, 3.6.3.32, 3.6.3.33, 3.6.3.34, 3.6.3.35, 3.6.3.36, 3.6.3.37, 3.6.3.38, 3.6.3.39, 3.6.3.40, 3.6.3.41, 3.6.3.42, 3.6.3.43, 3.6.3.44, 3.6.3.46, 3.6.3.47, 3.6.3.48, 3.6.3.49, 3.6.3.50, 3.6.3.51, 3.6.3.52, 3.6.3.53, 3.6.4.1, 3.6.4.2, 3.6.4.3, 3.6.4.4, 3.6.4.5, 3.6.4.6, 3.6.4.7, 3.6.4.8, 3.6.4.9, 3.6.4.10, 3.6.4.11, 3.6.1.-), no gene assigned.
- ATP => PPi + cAMP in the cytosol. ATP pyrophosphate-lyase (cyclizing) (EC 4.6.1.1), no gene assigned.
- H2O + AppppA => 2 ADP in the cytosol. P1,P4-Bis(5'-nucleosyl)-tetraphosphate nucleotidebisphosphohydrolase (EC 3.6.1.41), no gene assigned.
- ATP + AMP <=> 2 ADP in the cytosol. ATP:AMP phosphotransferase (EC 2.7.4.3), no gene assigned.
- H2O + 2 H+ + Urea => CO2 + 2 NH3 in the cytosol. Urea amidohydrolase (EC 3.5.1.5), no gene assigned.
- ATP + CO2 + NH3 <=> ADP + H+ + Carbamoylphosphate in the cytosol. ATP:carbamate phosphotransferase (EC 2.7.2.2), no gene assigned.
- H2O + AMP <=> ribose-5-phosphate + Adenine in the cytosol. AMP phosphoribohydrolase (EC 3.2.2.4), no gene assigned.
- PRPP + Adenine => PPi + AMP in the cytosol. AMP:pyrophosphate phosphoribosyltransferase (EC 2.4.2.7, 2.4.2.8), no gene assigned.
- H2O + H+ + Adenine => NH3 + HYXN in the cytosol. Adenine aminohydrolase (EC 3.5.4.2), no gene assigned.
- PRPP + HYXN => PPi + IMP in the cytosol. IMP:pyrophosphate phosphoribosyltransferase (EC 2.4.2.8), no gene assigned.
- H2O + IMP => Phosphate + H+ + Inosine in the cytosol. Inosine 5'-monophosphate phosphohydrolase (EC 3.1.3.5, 3.1.3.5), no gene assigned.
- Phosphate + H+ + Inosine <=> HYXN + Ribose 1-phosphate in the cytosol. inosine:orthophosphate ribosyltransferase (EC 2.4.2.1, 2.4.2.15), no gene assigned.
- H2O + NAD + HYXN <=> NADH + H+ + XAN in the cytosol. Xanthine:NAD+ oxidoreductase (EC 1.17.1.4, 1.1.1.204), no gene assigned.
- H2O + NAD + XAN => NADH + H+ + Urate in the cytosol. xanthine:NAD+ oxidoreductase (EC 1.17.1.4, 1.1.1.204), no gene assigned.
- PRPP + XAN => PPi + XMP in the cytosol. XMP:pyrophosphate phosphoribosyltransferase (EC 2.4.2.22, 2.4.2.8), no gene assigned.
- H2O + NAD + IMP <=> NADH + H+ + XMP in the cytosol. IMP:NAD+ oxidoreductase (EC 1.1.1.205), no gene assigned.
- H2O + ATP + L-Glutamine + XMP => PPi + AMP + L-Glutamate + H+ + GMP in the cytosol. Xanthosine-5'-phosphate:L-glutamine amido-ligase (AMP-forming) (EC 6.3.5.2), no gene assigned.
- ATP + GMP <=> ADP + GDP in the cytosol. ATP:(d)GMP phosphotransferase (EC 2.7.4.8), no gene assigned.
- H2O + GMP => Phosphate + H+ + Guanosine in the cytosol. Guanosine 5'-monophosphate phosphohydrolase (EC 3.1.3.5, 3.1.3.5), no gene assigned.
- Phosphate + H+ + Guanosine <=> Guanine + Ribose 1-phosphate in the cytosol. guanosine:orthophosphate ribosyltransferase (EC 2.4.2.1, 2.4.2.15), no gene assigned.
- PRPP + Guanine => PPi + GMP in the cytosol. GMP:pyrophosphate phosphoribosyltransferase (EC 2.4.2.7, 2.4.2.8, 2.4.2.22), no gene assigned.
- H2O + H+ + Guanine => NH3 + XAN in the cytosol. Guanine aminohydrolase (EC 3.5.4.3), no gene assigned.
- Phosphate + H+ + Xanthosine <=> XAN + Ribose 1-phosphate in the cytosol. Xanthosine:orthophosphate ribosyltransferase (EC 2.4.2.1), no gene assigned.
- Phosphate + H+ + Adenosine <=> Adenine + Ribose 1-phosphate in the cytosol. Adenosine:orthophosphate ribosyltransferase (EC 2.4.2.1), no gene assigned.
- Phosphate + H+ + Deoxyadenosine <=> Adenine + deoxyribose-1-phosphate in the cytosol. Deoxyadenosine:orthophosphate ribosyltransferase (EC 2.4.2.1, 2.4.2.4), no gene assigned.
- Phosphate + H+ + Deoxyguanosine <=> Guanine + deoxyribose-1-phosphate in the cytosol. Deoxyguanosine:orthophosphate ribosyltransferase (EC 2.4.2.1, 2.4.2.4), no gene assigned.
- Phosphate + H+ + Deoxyinosine <=> HYXN + deoxyribose-1-phosphate in the cytosol. Deoxyinosine:orthophosphate ribosyltransferase (EC 2.4.2.1, 2.4.2.4), no gene assigned.
- H2O + XMP => Phosphate + H+ + Xanthosine in the cytosol. Xanthosine 5'-phosphate phosphohydrolase (EC 3.1.3.5, 3.1.3.5), no gene assigned.
- H2O + IMP <=> FAICAR in the cytosol. IMP 1,2-hydrolase (decyclizing) (EC 3.5.4.10), no gene assigned.
- GTP + L-Aspartate + IMP <=> Phosphate + GDP + 2 H+ + Adenylosuccinate in the cytosol. IMP:L-aspartate ligase (GDP-forming) (EC 6.3.4.4), no gene assigned.
- Adenylosuccinate <=> AMP + Fumarate in the cytosol. N6-(1,2-Dicarboxyethyl)AMP AMP-lyase (EC 4.3.2.2), no gene assigned.
- SAICAR <=> Fumarate + AICAR in the cytosol. 1-(5'-Phosphoribosyl)-5-amino-4-(N-succinocarboxamide)-imidazole (EC 4.3.2.2), no gene assigned.
- 10-Formyltetrahydrofolate + AICAR => Tetrahydrofolate + FAICAR in the cytosol. 10-Formyltetrahydrofolate:5'-phosphoribosyl-5-amino-4- (EC 2.1.2.3), no gene assigned.
- H2O + AMP => Phosphate + H+ + Adenosine in the cytosol. Adenosine 5'-monophosphate phosphohydrolase (EC 3.1.3.5, 3.1.3.5), no gene assigned.
- H2O + H+ + Adenosine => NH3 + Inosine in the cytosol. Adenosine aminohydrolase (EC 3.5.4.4), no gene assigned.
- H2O + AppppA => ATP + AMP in the cytosol. P1,P4-Bis(5'-adenosyl) tetraphosphate nucleotidohydrolase (EC 3.6.1.17), no gene assigned.
- ATP + GDP <=> ADP + GTP in the cytosol. ATP:nucleoside-diphosphate phosphatransferase (EC 2.7.4.6), no gene assigned.
- ATP + NDP <=> ADP + NTP in the cytosol. ATP:nucleoside-diphosphate phosphatransferase (EC 2.7.4.6), no gene assigned.
- H2O + GTP => PPi + GMP in the cytosol. Guanosine 5'-triphosphate pyrophosphohydrolase (EC 3.6.1.8, 3.6.1.19), no gene assigned.
- ATP + GTP => AMP + Guanosine 5'-triphosphate,3'-diphosphate in the cytosol. ATP:GTP 3'-pyrophosphotransferase (EC 2.7.6.5), no gene assigned.
- H2O + Guanosine 5'-triphosphate,3'-diphosphate => Phosphate + H+ + Guanosine 3',5'-bis(diphosphate) in the cytosol. Guanosine 3'-diphosphate 5'-triphosphate 5'-phosphohydrolase (EC 3.6.1.11, 3.6.1.40), no gene assigned.
- GDP + Phosphoenolpyruvate => Pyruvate + GTP in the cytosol. GTP:pyruvate O2-phosphotransferase (EC 2.7.1.40), no gene assigned.
- GTP => PPi + cGMP in the cytosol. GTP pyrophosphate-lyase (cyclizing) (EC 4.6.1.1, 4.6.1.2), no gene assigned.
- ATP + Sulfate + H+ => PPi + APS in the cytosol. ATP:sulfate adenylyltransferase (EC 2.7.7.4), no gene assigned.
- ATP + APS => ADP + 3-phosphoadenylylsulfate in the cytosol. ATP:adenylylsulfate 3'-phosphotransferase (EC 2.7.1.25), no gene assigned.
- ATP + IDP <=> ADP + ITP in the cytosol. ATP:nucleoside-diphosphate phosphatransferase (EC 2.7.4.6), no gene assigned.
- H2O + ITP => PPi + IMP in the cytosol. Inosine 5'-triphosphate pyrophosphohydrolase (EC 3.6.1.8, 3.6.1.19), no gene assigned.
- H2O + ADPribose => AMP + ribose-5-phosphate in the cytosol. ADPribose ribophosphohydrolase (EC 3.6.1.13), no gene assigned.
- H2O + L-Glutamine + PRPP => PPi + L-Glutamate + 5-Phosphoribosylamine in the cytosol. 5-Phosphoribosylamine:pyrophosphate phosphoribosyltransferase (EC 2.4.2.14), no gene assigned.
- ATP + Glycine + 5-Phosphoribosylamine => ADP + Phosphate + H+ + GAR in the cytosol. 5-Phospho-D-ribosylamine:glycine ligase (ADP-forming) (EC 6.3.4.13), no gene assigned.
- 10-Formyltetrahydrofolate + GAR => H+ + Tetrahydrofolate + N-Formyl-GAR in the cytosol. 10-Formyltetrahydrofolate:5'-phosphoribosylglycinamide (EC 2.1.2.2), no gene assigned.
- H2O + ATP + L-Glutamine + N-Formyl-GAR => ADP + Phosphate + L-Glutamate + H+ + 5'-Phosphoribosylformylglycinamidine in the cytosol. 5'-Phosphoribosylformylglycinamide:L-glutamine amido-ligase (EC 6.3.5.3), no gene assigned.
- ATP + 5'-Phosphoribosylformylglycinamidine <=> ADP + Phosphate + H+ + AIR in the cytosol. 2-(Formamido)-N1-(5-phosphoribosyl)acetamidine cyclo-ligase (EC 6.3.3.1), no gene assigned.
- H2O + GppppG => GTP + GMP in the cytosol. P1,P4-Bis(5'-nucleosyl)-tetraphosphate nucleotidohydrolase (EC 3.6.1.17), no gene assigned.
- H2O + H+ + Deoxyadenosine => NH3 + Deoxyinosine in the cytosol. Deoxyadenosine aminohydrolase (EC 3.5.4.4), no gene assigned.
- H2O + XppppX => XMP + XTP in the cytosol. P1,P4-Bis(5'-nucleosyl)-tetraphosphate nucleotidohydrolase (EC 3.6.1.17), no gene assigned.
- H2O + XTP => PPi + XMP in the cytosol. XTP pyrophosphohydrolase (EC 3.6.1.19), no gene assigned.
- ATP + dIDP <=> ADP + dITP in the cytosol. ATP:nucleoside-diphosphate phosphatransferase (EC 2.7.4.6), no gene assigned.
- H2O + dITP => PPi + dIMP in the cytosol. 2'-Deoxyinosine-5'-triphosphate pyrophosphohydrolase (EC 3.6.1.19), no gene assigned.
- H2O + 2',3'-Cyclic AMP => 3'-AMP in the cytosol. 2',3'-Cyclic AMP 3'-nucleotidohydrolase (EC 3.1.4.16), no gene assigned.
- H2O + 3'-AMP => Phosphate + H+ + Adenosine in the cytosol. 3'-Adenosine monophosphate phosphohydrolase (EC 3.1.3.6), no gene assigned.
- PRPP + 5-Amino-4-imidazolecarboxyamide => PPi + AICAR in the cytosol. 1-(5'-Phosphoribosyl)-5-amino-4-imidazolecarboxamide:pyrophosphate (EC 2.4.2.7), no gene assigned.
- ATP + L-Aspartate + 5'-Phosphoribosyl-4-carboxy-5-aminoimidazole => ADP + Phosphate + 2 H+ + SAICAR in the cytosol. 1-(5-Phosphoribosyl)-5-amino-4-carboxyimidazole:L-aspartate ligase (EC 6.3.2.6), no gene assigned.
- H2O + 2',3'-Cyclic GMP => Gp in the cytosol. 2',3'-Cyclic GMP 3'-nucleotidohydrolase (EC 3.1.4.16), no gene assigned.
- H2O + Gp => Phosphate + H+ + Guanosine in the cytosol. Guanosine 3'-phosphate phosphohydrolase (EC 3.1.3.6), no gene assigned.
- 5'-Phosphoribosyl-4-carboxy-5-aminoimidazole => H+ + 5-phosphoribosyl-5-carboxyaminoimidazole in the cytosol. 5-carboxyamino-1-(5-phospho-D-ribosyl)imidazole carboxymutase (EC 5.4.99.18), no gene assigned.
- GTP + trdrd => H2O + dGTP + trdox in the cytosol. Ribonucleotide reductase: GTP (EC 1.17.4.2), no gene assigned.
- H2O + dGTP => PPi + dGMP in the cytosol. 2'-Deoxyguanosine 5'-triphosphate pyrophosphohydrolase (EC 3.6.1.19), no gene assigned.
- H2O + dGMP => Phosphate + H+ + Deoxyguanosine in the cytosol. 2'-Deoxyguanosine 5'-monophosphate phosphohydrolase (EC 3.1.3.5, 3.1.3.5), no gene assigned.
- H+ + Deoxyguanosine + Triphosphate => H2O + dGTP in the cytosol. dGTP triphosphohydrolase (EC 3.1.5.1), no gene assigned.
- ATP + dGDP <=> ADP + dGTP in the cytosol. ATP:nucleoside-diphosphate phosphatransferase (EC 2.7.4.6), no gene assigned.
- ATP + dGMP <=> ADP + dGDP in the cytosol. ATP:(d)GMP phosphotransferase (EC 2.7.4.12, 2.7.4.8), no gene assigned.
- Phosphoenolpyruvate + dGDP => Pyruvate + dGTP in the cytosol. dATP:pyruvate O2-phosphotransferase (EC 2.7.1.40), no gene assigned.
- NADH + H+ + Oxalurate => NAD + Ureidoglycolate in the cytosol. (S)-Ureidoglycolate:NAD+ oxidoreductase (EC 1.1.1.154), no gene assigned.
- NADP + Ureidoglycolate <=> NADPH + H+ + Oxalurate in the cytosol. (S)-Ureidoglycolate:NADP+ oxidoreductase (EC 1.1.1.154), no gene assigned.